Organism: Carpinus fangiana
Source: MapMan bin assignment (PLAZA 5.0)

Subunit beta (3):
Cfa002130, Cfa008673, Cfa026522

Subunit gamma (2):
Cfa005011 Cfa024298

Subunit zeta (2):
Cfa025078, Cfa004261

MapMan bin: Vesicle trafficking > Golgi-ER retrograde trafficking > Coat protein I (COPI) coatomer machinery > coat protein complex > cargo adaptor F-subcomplex
Identifier: 22.2.1.1.4
Parent bin: Vesicle trafficking > Golgi-ER retrograde trafficking > Coat protein I (COPI) coatomer machinery > coat protein complex
Child terms with annotated genes: Vesicle trafficking > Golgi-ER retrograde trafficking > Coat protein I (COPI) coatomer machinery > coat protein complex > cargo adaptor F-subcomplex > subunit beta (3); Vesicle trafficking > Golgi-ER retrograde trafficking > Coat protein I (COPI) coatomer machinery > coat protein complex > cargo adaptor F-subcomplex > subunit gamma (2); Vesicle trafficking > Golgi-ER retrograde trafficking > Coat protein I (COPI) coatomer machinery > coat protein complex > cargo adaptor F-subcomplex > subunit zeta (2)
